Organism: Jannaschia seosinensis. Proteins placed by automatic annotation (unreviewed entries).

Sub-pathway: D-ribose 5-phosphate from D-ribulose 5-phosphate (non-oxidative stage)
Step 1 of 1: ribose-5-phosphate isomerase (EC 5.3.1.6). Genes: rpiA (JSE7799_03034, A0A0M7BET7)
  aldehydo-D-ribose 5-phosphate = D-ribulose 5-phosphate [RHEA:14657]

Sub-pathway: D-glyceraldehyde 3-phosphate and beta-D-fructose 6-phosphate from D-ribose 5-phosphate and D-xylulose 5-phosphate (non-oxidative stage)
Step 2 of 3: transaldolase (EC 2.2.1.2). Genes: tal (JSE7799_01177, A0A0M7B9H7)
  D-sedoheptulose 7-phosphate + D-glyceraldehyde 3-phosphate = D-erythrose 4-phosphate + beta-D-fructose 6-phosphate [RHEA:17053]

Sub-pathway: D-ribulose 5-phosphate from D-glucose 6-phosphate (oxidative stage)
Step 1 of 3: glucose-6-phosphate dehydrogenase (NADP(+)) (EC 1.1.1.49); glucose-6-phosphate dehydrogenase [NAD(P)(+)] (EC 1.1.1.363). Genes: zwf (JSE7799_00701, A0A0M7B7G8)
  D-glucose 6-phosphate + NADP(+) = 6-phospho-D-glucono-1,5-lactone + NADPH + H(+) [RHEA:15841]
Step 2 of 3: 6-phosphogluconolactonase (EC 3.1.1.31). Genes: pgl (JSE7799_00702, A0A0M7B719)
  6-phospho-D-glucono-1,5-lactone + H2O = 6-phospho-D-gluconate + H(+) [RHEA:12556]
Step 3 of 3: phosphogluconate dehydrogenase (NADP(+)-dependent, decarboxylating) (EC 1.1.1.44). Genes: gndA (JSE7799_01370, A0A0M7B9N6)
  6-phospho-D-gluconate + NADP(+) = D-ribulose 5-phosphate + CO2 + NADPH [RHEA:10116]

Pathway: pentose phosphate pathway (carbohydrate degradation) in Jannaschia seosinensis.
